Phospholipid metabolism in Muntiacus reevesi

Class: Lipid metabolism. Proteins placed by automatic annotation (unreviewed entries).

Member: phosphatidate phosphatase (EC 3.1.3.4); diacylglycerol diphosphate phosphatase (EC 3.6.1.75). Genes: FD755_014830 (A0A5N3XGR9)
  a 1,2-diacyl-sn-glycero-3-phosphate + H2O = a 1,2-diacyl-sn-glycerol + phosphate [RHEA:27429]
  1-(9Z-octadecenoyl)-sn-glycero-3-phosphate + H2O = 1-(9Z-octadecenoyl)-sn-glycerol + phosphate [RHEA:39835]
  a 1,2-diacyl-sn-glycerol 3-diphosphate + H2O = a 1,2-diacyl-sn-glycero-3-phosphate + phosphate + H(+) [RHEA:27449]
  1,2-dioctanoyl-sn-glycero-3-diphosphate + H2O = 1,2-dioctanoyl-sn-glycero-3-phosphate + phosphate + H(+) [RHEA:42856]
  1,2-dioctanoyl-sn-glycero-3-phosphate + H2O = 1,2-dioctanoyl-sn-glycerol + phosphate [RHEA:42860]
Other members. Genes: FD755_004069 (A0A5J5MRP9), FD755_005625 (A0A5J5MTQ0), FD755_000528 (A0A5J5MZV1), FD755_018623 (A0A5N3X634), FD755_018624 (A0A5N3X667), FD755_013306 (A0A5N3XL23)
